A KEGG organism pathway
Organism: Macaca mulatta (rhesus monkey) (Eukaryotes > Animals > Mammals > Primates)
Derived from the reference map by orthology, which does not show that the pathway is active here.

Interactions and regulation (reference wiring, genes placed by orthology):
* Key: -> activation, -| inhibition, => induced expression, =| repressed expression, --- binding, -+- dissociation, ..> indirect effect, -/- lost interaction, ... state change.
* Hyaluronate -> SIGLEC9
* SIGLEC9 -| the complex of CYBB + CYBA + NCF1 + NCF2 + RAC1/RAC2 + NCF4 (indirect effect)
* the complex of CYBB + CYBA + NCF1 + NCF2 + RAC1/RAC2 + NCF4 -> Hydrogen peroxide/Superoxide
* Hydrogen peroxide/Superoxide -> ELANE (indirect effect)
* ELANE ... ELANE
* FCGR3 -> SYK
* SYK -> MAP3K7
* MAP3K7 -> MAP2K1/MAP2K2 (phosphorylation)
* MAP2K1/MAP2K2 -> MAPK3/MAPK1 (phosphorylation)
* MAPK3/MAPK1 -> the complex of CYBB + CYBA + NCF1 + NCF2 + RAC1/RAC2 + NCF4 (indirect effect)
* RAF1 -> MAP2K1/MAP2K2 (phosphorylation)
* TLR7/TLR8 -> the complex of CYBB + CYBA + NCF1 + NCF2 + RAC1/RAC2 + NCF4 (indirect effect)
* 12-O-Tetradecanoylphorbol 13-acetate -> PRKCA/PRKCB/PRKCG (indirect effect)
* PRKCA/PRKCB/PRKCG -> ATG7
* PRKCA/PRKCB/PRKCG -> the complex of CYBB + CYBA + NCF1 + NCF2 + RAC1/RAC2 + NCF4 (indirect effect)
* 721002 [IGH] group (721002 [IGH], 106999628 [IGH], 114675805 [IGH], 720935 [IGH], 720985 [IGH], 714419 [IGH], 721083 [IGH], 722278 [IGH], 106996003 [IGH], 720452 [IGH], 720904 [IGH], 114679736 [IGH]) --- FCGR1A; FCGR2A
* FCGR2A --- SYK
* SYK -> PLCB2 group (PLCB2, PLCB4, PLCB1, PLCB3, PLCG1, PLCG2); PIK3CB group (PIK3CB, PIK3CA, PIK3CD, PIK3R3, PIK3R2, PIK3R1)
* SYK -> MAPK3/MAPK1 (indirect effect)
* PLCB2 group -> Diacylglycerol; D-myo-Inositol 1,4,5-trisphosphate
* Diacylglycerol -> PRKCA/PRKCB/PRKCG
* PIK3CB group -> Phosphatidylinositol-3,4,5-trisphosphate
* Phosphatidylinositol-3,4,5-trisphosphate -> AKT3/AKT1/AKT2; NFKB1/RELA
* AKT3/AKT1/AKT2 -> MTOR (indirect effect)
* MTOR -> ATG7 (indirect effect)
* SRC -> FCGR1A; FCGR2A; ITGAM/ITGB2; ITGAL/ITGB2; CLEC7A; ITGAM; CR1; C5AR1
* CLEC7A --- SYK
* ITGAL/ITGB2 --- SYK
* ITGAM/ITGB2 --- SYK
* C5AR1 --- SYK
* C5AR1 -> Calcium cation (indirect effect)
* Calcium cation -> PADI4 (indirect effect)
* PADI4 ... PADI4
* CR1 --- SYK
* CR1 -> Calcium cation (indirect effect)
* ITGAM --- SYK
* ITGAM -> Calcium cation (indirect effect)
* VDAC1 group (VDAC1, VDAC2, VDAC3, SLC25A4, SLC25A31, SLC25A5, PPIF, 719811 [SLC25A4S]) -> Hydrogen peroxide/Superoxide (indirect effect)
* MPO ... MPO
* beta-D-Glucan -> ITGAM/ITGB2; ITGAL/ITGB2
* beta-D-Glucan -> CLEC7A
* Mannan -> ITGAM/ITGB2; ITGAL/ITGB2
* Formylmethionyl-leucyl-phenylalanine methyl ester -> FPR1/FPR3/FPR2
* FPR1/FPR3/FPR2 -> PLCB2 group; PIK3CB group (indirect effect)
* C3 -> ITGAM
* C3 -> CR1
* C5 -> C5AR1
* Lipopolysaccharide -> TLR2; TLR4
* TLR4 -> MAPK12 group (MAPK12, MAPK11, MAPK14, MAPK13) (indirect effect)
* TLR2 -> MAPK3/MAPK1 (indirect effect)
* the complex of ITGA2B + ITGB3 --- FGA/FGB/FGG
* FGA/FGB/FGG --- ITGAM/ITGB2
* HMGB1 -> TLR2; TLR4
* VWF --- ITGAM/ITGB2
* CASP4 -> GSDMD
* SELP -> SELPLG
* HMGB1 -> AGER
* 706568 [CASP1]/100426388 [CASP1] -> GSDMD

Genes:
* FCGR3 (720006): low affinity immunoglobulin gamma Fc region receptor III isoform C precursor [K06463]
* SYK (704102): tyrosine-protein kinase SYK [K05855; EC 2.7.10.2]
* MAP3K7 (703101): mitogen-activated protein kinase kinase kinase 7 isoform X1 [K04427; EC 2.7.11.25]
* RAF1 (694725): RAF proto-oncogene serine/threonine-protein kinase [K04366; EC 2.7.11.1]
* MAP2K1 (710415): dual specificity mitogen-activated protein kinase kinase 1 [K04368; EC 2.7.12.2]
* MAP2K2 (721821): dual specificity mitogen-activated protein kinase kinase 2 isoform X1 [K04369; EC 2.7.12.2]
* MAPK3 (708938): mitogen-activated protein kinase 3 isoform X1 [K04371; EC 2.7.11.24]
* MAPK1 (698569): mitogen-activated protein kinase 1 [K04371; EC 2.7.11.24]
* SIGLEC9 (719831): sialic acid-binding Ig-like lectin 9 isoform X1 [K06740]
* CYBB (696542): cytochrome b-245 heavy chain [K21421; EC 1.-.-.-]
* NCF1 (694207): neutrophil cytosol factor 1 [K08011]
* CYBA (696748): cytochrome b-245, alpha polypeptide [K08009]
* NCF2 (715052): neutrophil cytosol factor 2 isoform X1 [K08010]
* NCF4 (695612): neutrophil cytosol factor 4 isoform X1 [K08012]
* RAC1 (717755): ras-related C3 botulinum toxin substrate 1 isoform X1 [K04392]
* RAC2 (696709): ras-related C3 botulinum toxin substrate 2 [K07860]
* TLR7 (574291): toll-like receptor 7 [K05404]
* TLR8 (574292): toll-like receptor 8 precursor [K10170]
* ELANE (106992354): neutrophil elastase [K01327; EC 3.4.21.37]
* MPO (714246): myeloperoxidase isoform X1 [K10789; EC 1.11.2.2]
* ACTG1 (713687): actin, cytoplasmic 2 [K05692]
* ACTB (574285): actin, cytoplasmic 1 [K05692]
* 705671: actin, cytoplasmic 2-like [K05692]
* VDAC1 (710045): voltage-dependent anion-selective channel protein 1 [K05862]
* VDAC2 (704257): voltage-dependent anion-selective channel protein 2 [K15040]
* VDAC3 (705116): voltage-dependent anion-selective channel protein 3 isoform X1 [K15041]
* SLC25A4 (695102): ADP/ATP translocase 1 [K05863]
* SLC25A31 (710042): ADP/ATP translocase 4 [K05863]
* 719811: ADP/ATP translocase 3 [K05863]
* SLC25A5 (693502): ADP/ATP translocase 2 [K05863]
* PPIF (574137): peptidyl-prolyl cis-trans isomerase F, mitochondrial [K09565; EC 5.2.1.8]
* PADI4 (700806): protein-arginine deiminase type-4 isoform X1 [K24669; EC 3.5.3.15]
* 721002: immunoglobulin heavy chain [K06856]
* 106999628: immunoglobulin heavy chain [K06856]
* 114675805: immunoglobulin heavy chain [K06856]
* 720935: immunoglobulin heavy chain [K06856]
* 720985: immunoglobulin heavy chain [K06856]
* 714419: immunoglobulin heavy chain [K06856]
* 721083: immunoglobulin heavy chain [K06856]
* 722278: immunoglobulin heavy chain [K06856]
* 106996003: immunoglobulin heavy chain [K06856]
* 720452: immunoglobulin heavy chain [K06856]
* 720904: immunoglobulin heavy chain [K06856]
* 114679736: immunoglobulin heavy chain [K06856]
* FCGR1A (714664): high affinity immunoglobulin gamma Fc receptor I precursor [K06498]
* FCGR2A (719996): low affinity immunoglobulin gamma Fc region receptor II-a precursor [K06472]
* ITGAM (714832): integrin alpha-M isoform X3 [K06461]
* ITGB2 (710577): integrin beta-2 isoform X1 [K06464]
* ITGAL (711945): integrin alpha-L isoform X2 [K05718]
* CLEC7A (574356): C-type lectin domain family 7 member A [K10074]
* SRC (701057): proto-oncogene tyrosine-protein kinase Src [K05704; EC 2.7.10.2]
* PLCB2 (701951): 1-phosphatidylinositol 4,5-bisphosphate phosphodiesterase beta-2 [K05858; EC 3.1.4.11]
* PLCB4 (718418): 1-phosphatidylinositol 4,5-bisphosphate phosphodiesterase beta-4 isoform X3 [K05858; EC 3.1.4.11]
* PLCB1 (718387): 1-phosphatidylinositol 4,5-bisphosphate phosphodiesterase beta-1 [K05858; EC 3.1.4.11]
* PLCB3 (717764): 1-phosphatidylinositol 4,5-bisphosphate phosphodiesterase beta-3 [K05858; EC 3.1.4.11]
* PLCG1 (697069): 1-phosphatidylinositol 4,5-bisphosphate phosphodiesterase gamma-1 isoform X1 [K01116; EC 3.1.4.11]
* PLCG2 (714173): 1-phosphatidylinositol 4,5-bisphosphate phosphodiesterase gamma-2 isoform X1 [K05859; EC 3.1.4.11]
* PRKCA (718412): protein kinase C alpha type [K02677; EC 2.7.11.13]
* PRKCB (701195): protein kinase C beta type [K19662; EC 2.7.11.13]
* PRKCG (720263): protein kinase C gamma type [K19663; EC 2.7.11.13]
* ATG7 (696238): ubiquitin-like modifier-activating enzyme ATG7 [K08337]
* FPR1 (719782): fMet-Leu-Phe receptor [K04172]
* FPR3 (719802): N-formyl peptide receptor 3 [K04173]
* FPR2 (100426968): N-formyl peptide receptor 2 [K04173]
* PIK3CB (716098): phosphatidylinositol 4,5-bisphosphate 3-kinase catalytic subunit beta isoform isoform X1 [K00922; EC 2.7.1.153]
* PIK3CA (709959): phosphatidylinositol 4,5-bisphosphate 3-kinase catalytic subunit alpha isoform [K00922; EC 2.7.1.153]
* PIK3CD (710552): phosphatidylinositol 4,5-bisphosphate 3-kinase catalytic subunit delta isoform isoform X1 [K00922; EC 2.7.1.153]
* PIK3R3 (707310): phosphatidylinositol 3-kinase regulatory subunit gamma [K02649]
* PIK3R2 (719367): phosphatidylinositol 3-kinase regulatory subunit beta [K02649]
* PIK3R1 (698996): phosphatidylinositol 3-kinase regulatory subunit alpha [K02649]
* AKT3 (714717): RAC-gamma serine/threonine-protein kinase [K04456; EC 2.7.11.1]
* AKT1 (697747): RAC-alpha serine/threonine-protein kinase [K04456; EC 2.7.11.1]
* AKT2 (700591): RAC-beta serine/threonine-protein kinase [K04456; EC 2.7.11.1]
* MTOR (106992736): serine/threonine-protein kinase mTOR [K07203; EC 2.7.11.1]
* NFKB1 (710324): nuclear factor NF-kappa-B p105 subunit [K02580]
* RELA (715919): transcription factor p65 isoform X1 [K04735]
* C3 (703613): complement C3 [K03990]
* CR1 (718120): complement receptor type 1 [K04011]
* C5 (700467): complement C5 isoform X1 [K03994]
* C5AR1 (718056): C5a anaphylatoxin chemotactic receptor 1 [K04010]
* HMGB1 (712849): high mobility group protein B1 [K10802]
* TLR2 (574290): toll-like receptor 2 precursor [K10159]
* TLR4 (574360): toll-like receptor 4 precursor [K10160]
* MAPK12 (715745): mitogen-activated protein kinase 12 isoform X1 [K04441; EC 2.7.11.24]
* MAPK11 (715794): mitogen-activated protein kinase 11 [K04441; EC 2.7.11.24]
* MAPK14 (718976): mitogen-activated protein kinase 14 isoform X1 [K04441; EC 2.7.11.24]
* MAPK13 (719085): mitogen-activated protein kinase 13 isoform X1 [K04441; EC 2.7.11.24]
* ITGA2B (714955): integrin alpha-IIb isoform X2 [K06476]
* ITGB3 (717379): integrin beta-3 [K06493]
* FGA (698244): fibrinogen alpha chain isoform X1 [K03903]
* FGB (698487): fibrinogen beta chain [K03904]
* FGG (698363): fibrinogen gamma chain isoform X1 [K03905]
* GP1BA (721584): platelet glycoprotein Ib alpha chain [K06261]
* VWF (722019): von Willebrand factor precursor [K03900]
* SELP (701277): P-selectin [K06496]
* SELPLG (706046): P-selectin glycoprotein ligand 1 [K06544]
* AGER (717296): advanced glycosylation end product-specific receptor precursor [K19722]
* CASP4 (704864): caspase-4 [K04394; EC 3.4.22.57, 3.4.22.64]
* 706568: caspase-1 [K01370; EC 3.4.22.36]
* 100426388: LOW QUALITY PROTEIN: caspase-1-like [K01370; EC 3.4.22.36]
* GSDMD (697137): gasdermin-D isoform X1 [K20917]
* HAT1 (695933): histone acetyltransferase type B catalytic subunit isoform X2 [K11303; EC 2.3.1.48]
* H2AJ (701863): histone H2A.J [K11251]
* H2AC16 (704994): histone H2A type 1-H [K11251]
* H2AC20 (705054): histone H2A type 2-C [K11251]
* H2AC1 (698239): histone H2A type 1-A [K11251]
* H2AC25 (693768): histone cluster 3, H2a [K11251]
* H2AC7 (697235): histone H2A type 1-D [K11251]
* H2AC8 (697977): histone H2A type 1-B/E [K11251]
* H2AC12 (701826): histone H2A type 1-H [K11251]
* H2AC13 (704006): histone H2A type 1 [K11251]
* H2AC15 (704664): histone H2A type 1 [K11251]
* H2AC17 (705469): histone H2A type 1 [K11251]
* H2AC4 (695551): histone H2A type 1-B/E [K11251]
* MACROH2A1 (711836): H2A histone family, member Y [K11251]
* 701962: histone H2A.Z [K11251]
* H2AC19 (696463): histone H2A type 2-A [K11251]
* H2AC21 (705170): histone H2A type 2-B [K11251]
* H2AZ2 (705636): uncharacterized protein LOC705636 [K11251]
* H2AZ1 (709326): H2A histone family, member Z [K11251]
* H2AC6 (696629): histone H2A type 1-C [K11251]
* H2AX (703073): histone H2A.x [K11251]
* H2AC14 (704127): histone cluster 1, H2aj [K11251]
* H2AB1 (703044): histone H2A-Bbd type 2/3 [K11251]
* MACROH2A2 (711117): core histone macro-H2A.2 [K11251]
* H4C9 (701574): histone H2A type 1 [K11251]
* H2AB3 (106995531): histone H2A-Bbd type 2/3-like [K11251]
* H2AC18 (114670854): histone H2A type 2-A [K11251]
* H2AB2 (114675038): histone H2A-Bbd type 2/3-like [K11251]
* H2AC10 (114677660): uncharacterized protein LOC114677660 [K11251]
* H2BC15 (704780): histone H2B type 1-N [K11252]
* H2BC17 (702227): histone H2B type 1-O [K11252]
* H2BW1 (699275): histone H2B type W-T [K11252]
* H2BC1 (698109): histone H2B type 1-A [K11252]
* H2BC3 (695657): histone H2B type 1-B [K11252]
* H2BC4 (696506): histone H2B type 1 [K11252]
* H2BC13 (704241): histone H2B type 1-F/J/L [K11252]
* H2BC11 (701337): histone H2B type 1-J [K11252]
* H2BC21 (714818): histone H2B type 2-E [K11252]
* H2BC12 (701464): histone H2B type 1-K [K11252]
* H2BC26 (693635): histone H2B type 3-B [K11252]
* H2BC27 (693507): histone H2B type 3-A [K11252]
* H2BC6 (696996): histone H2B type 1 [K11252]
* H2BC7 (697469): histone H2B type 1 [K11252]
* H2BC8 (697857): histone H2B type 1 [K11252]
* H2BC9 (698482): histone H2B type 1-H [K11252]
* H2BC14 (704452): histone H2B type 1-M [K11252]
* 714001: histone H2B type 1-K [K11252]
* H2BW1C (698767): histone H2B type W-T [K11252]
* H2BC10 (696808): histone H2B type 1 [K11252]
* H2BC5 (106997853): histone H2B type 1-M [K11252]
* H2BC18 (107000817): histone H2B type 2-F isoform X2 [K11252]
* H2BW2D (698679): histone H2B type F-M [K11252]
* H2BW2B (106995678): histone H2B type F-M-like [K11252]
* H2BW2A (698430): histone H2B type F-M [K11252]
* H2BK1 (106997735): late histone H2B.L4-like [K11252]
* H2BC2 (106997851): histone H2B type 1-A-like [K11252]
* 114673509: histone H2B type 2-E-like [K11252]
* H2BW2C (114674721): histone H2B type F-M-like [K11252]
* H2BW1B (114674719): histone H2B type W-T-like [K11252]
* 114675561: histone H2B type 2-E-like [K11252]
* H4C2 (695323): histone H4 [K11254]
* H4C4 (697115): histone H4 [K11254]
* H4C5 (697721): histone H4 [K11254]
* H4C6 (698354): histone H4 [K11254]
* H4C8 (699110): histone H4 [K11254]
* H4C16 (699317): histone H4 [K11254]
* H4C11 (704341): histone H4 [K11254]
* H4C15 (106996511): histone H4 [K11254]
* 106997862: histone H4 [K11254]
* H4C1 (114677669): histone H4 [K11254]
* H4C14 (107000818): histone H4 [K11254]
* 708899: histone H3.3 [K11253]
* 710748: histone H3.3-like [K11253]
* 695663: histone H3.3-like [K11253]
* H3-3A (699443): histone H3.3 [K11253]
* H3-3B (704104): histone H3.3 [K11253]
* H3C1 (695092): histone H3.1 [K11253]
* H3-4 (694024): histone H3.1 [K11253]
* 693887: histone H3.3 [K11253]
* H3C2 (695427): histone H3.1 [K11253]
* H3C6 (698105): histone H3.1 [K11253]
* H3C10 (703889): histone H3.1 [K11253]
* HIST2H3A (704845): uncharacterized protein HIST2H3A [K11253]
* H4C13 (705220): uncharacterized protein LOC705220 [K11253]
* H3Y1 (718280): histone cluster 2, H3c pseudogene [K11253]
* 693939: histone H3.3-like [K11253]
* 694152: histone H3.3C-like [K11253]
* 699015: histone H3.3C-like [K11253]
* 708847: histone H3.3-like [K11253]
* 709296: histone H3.3-like [K11253]
* H3C12 (100430668): histone H3.1 [K11253]
* H3C15 (114669830): histone H3 [K11253]
* 107000233: histone H3.3-like [K11253]
* 114677623: histone H3.3C-like [K11253]
* 114677671: histone H3.1-like [K11253]
* HDAC1 (708441): histone deacetylase 1 isoform X1 [K06067; EC 3.5.1.98]
* HDAC2 (694662): histone deacetylase 2 [K06067; EC 3.5.1.98]
* HDAC3 (704467): histone deacetylase 3 [K11404; EC 3.5.1.98]
* HDAC4 (710797): histone deacetylase 4 isoform X6 [K11406; EC 3.5.1.98]
* HDAC5 (711456): histone deacetylase 5 [K11406; EC 3.5.1.98]
* HDAC6 (711363): histone deacetylase 6 [K11407; EC 3.5.1.98]
* HDAC7 (718225): histone deacetylase 7 isoform X2 [K11408; EC 3.5.1.98]
* HDAC8 (699642): histone deacetylase 8 isoform X1 [K11405; EC 3.5.1.98]
* HDAC9 (708314): histone deacetylase 9 isoform X18 [K11409; EC 3.5.1.98]
* HDAC10 (715698): polyamine deacetylase HDAC10 isoform X1 [K18671; EC 3.5.1.98]
* HDAC11 (693537): histone deacetylase 11 [K11418; EC 3.5.1.98]
* AZU1 (100425740): azurocidin [K24665]
* CTSG (716440): cathepsin G [K01319; EC 3.4.21.20]
* CAMP (619186): cathelicidin antimicrobial peptide precursor [K13916]
* CLCN3 (694472): H(+)/Cl(-) exchange transporter 3 isoform X1 [K05012]
* CLCN5 (694497): H(+)/Cl(-) exchange transporter 5 isoform X1 [K05012]
* CLCN4 (709512): H(+)/Cl(-) exchange transporter 4 [K05012]
* AQP9 (700743): aquaporin-9 isoform X1 [K09877]

Compounds on the reference map, across all species:
Hydrogen peroxide; DNA; Calcium cation; Diacylglycerol; Lipopolysaccharide; Mannan; Hyaluronate; beta-D-Glucan; Superoxide; D-myo-Inositol 1,4,5-trisphosphate; 12-O-Tetradecanoylphorbol 13-acetate; Phosphatidylinositol-3,4,5-trisphosphate; Formylmethionyl-leucyl-phenylalanine methyl ester

This pathway is Neutrophil extracellular trap formation - Macaca mulatta (rhesus monkey).
KEGG pathway mcc04613
Class: Organismal Systems > Immune system

Neutrophils play a central role in innate immune defense. One of the mechanisms of neutrophil action is the formation of neutrophil extracellular traps (NETs), the extracellular structures composed of chromatin coated with histones, proteases and granular and cytosolic proteins that help catch and kill microorganisms. NETs are formed by a process known as "NETosis" that can be triggered by microorganisms and endogenous stimuli, such as damage-associated molecular patterns and immune complexes, and involves activation in most cases of nicotinamide adenine dinucleotide phosphate (NADPH)-oxidase, which produces reactive oxygen species (ROS). Recent study has reported that there are two different mechanisms of NETosis, including a lytic NETosis and a vital NETosis. Lytic NETosis begins with nuclear delobulation and the disassembly of the nuclear envelope and continues with loss of cellular polarization, chromatin decondensation and plasma membrane rupture. Vital NETosis can occur independently of cell death and involves the secreted expulsion of nuclear chromatin that is accompanied by the release of granule proteins through degranulation.

Related pathways:
* MAPK signaling pathway; Calcium signaling pathway; Autophagy - animal; PI3K-Akt signaling pathway; Complement and coagulation cascades; Platelet activation; Toll-like receptor signaling pathway; NOD-like receptor signaling pathway; Fc gamma R-mediated phagocytosis

References:
* Van Avondt K and Hartl D. Mechanisms and disease relevance of neutrophil extracellular trap formation. Eur J Clin Invest 48 Suppl 2:e12919 (2018) doi:10.1111/eci.12919
* Sorvillo N et al. Extracellular DNA NET-Works With Dire Consequences for Health. Circ Res 125:470-488 (2019) doi:10.1161/CIRCRESAHA.119.314581
* Papayannopoulos V. Neutrophil extracellular traps in immunity and disease. Nat Rev Immunol 18:134-147 (2018) doi:10.1038/nri.2017.105
* Liu FC et al. Role of neutrophil extracellular traps following injury. Shock 41:491-8 (2014) doi:10.1097/SHK.0000000000000146
* Yang H et al. New Insights into Neutrophil Extracellular Traps: Mechanisms of Formation and Role in Inflammation. Front Immunol 7:302 (2016) doi:10.3389/fimmu.2016.00302
* Zawrotniak M et al. Aspartic Proteases and Major Cell Wall Components in Candida albicans Trigger the Release of Neutrophil Extracellular Traps. Front Cell Infect Microbiol 7:414 (2017) doi:10.3389/fcimb.2017.00414
* Honda M and Kubes P. Neutrophils and neutrophil extracellular traps in the liver and gastrointestinal system. Nat Rev Gastroenterol Hepatol 15:206-221 (2018) doi:10.1038/nrgastro.2017.183
* Hamam HJ and Palaniyar N. Post-Translational Modifications in NETosis and NETs-Mediated Diseases. Biomolecules 9:E369 (2019) doi:10.3390/biom9080369
* Burgener SS and Schroder K. Neutrophil Extracellular Traps in Host Defense. Cold Spring Harb Perspect Biol 12:a037028 (2020) doi:10.1101/cshperspect.a037028
* Vorobjeva NV and Chernyak BV. NETosis: Molecular Mechanisms, Role in Physiology and Pathology. Biochemistry (Mosc) 85:1178-1190 (2020) doi:10.1134/S0006297920100065
* Ravindran M et al. Neutrophil Extracellular Trap Formation: Physiology, Pathology, and Pharmacology. Biomolecules 9:E365 (2019) doi:10.3390/biom9080365
* Jorch SK and Kubes P. An emerging role for neutrophil extracellular traps in noninfectious disease. Nat Med 23:279-287 (2017) doi:10.1038/nm.4294
* Goggs R et al. Neutrophil-Extracellular Traps, Cell-Free DNA, and Immunothrombosis in Companion Animals: A Review. Vet Pathol 57:6-23 (2020) doi:10.1177/0300985819861721
* Kim SJ and Jenne CN. Role of platelets in neutrophil extracellular trap (NET) production and tissue injury. Semin Immunol 28:546-554 (2016) doi:10.1016/j.smim.2016.10.013
* de Bont CM et al. NETosis, complement, and coagulation: a triangular relationship. Cell Mol Immunol 16:19-27 (2019) doi:10.1038/s41423-018-0024-0
* Zawrotniak M et al. UVA and UVB radiation induce the formation of neutrophil extracellular traps by human polymorphonuclear cells. J Photochem Photobiol B 196:111511 (2019) doi:10.1016/j.jphotobiol.2019.111511
* Remijsen Q et al. Dying for a cause: NETosis, mechanisms behind an antimicrobial cell death modality. Cell Death Differ 18:581-8 (2011) doi:10.1038/cdd.2011.1
* Zawrotniak M and Rapala-Kozik M. Neutrophil extracellular traps (NETs) - formation and implications. Acta Biochim Pol 60:277-84 (2013)
* Rosales C. Fcgamma Receptor Heterogeneity in Leukocyte Functional Responses. Front Immunol 8:280 (2017) doi:10.3389/fimmu.2017.00280
* Vorobjeva NV and Pinegin BV. Neutrophil extracellular traps: mechanisms of formation and role in health and disease. Biochemistry (Mosc) 79:1286-96 (2014) doi:10.1134/S0006297914120025
* Delgado-Rizo V et al. Neutrophil Extracellular Traps and Its Implications in Inflammation: An Overview. Front Immunol 8:81 (2017) doi:10.3389/fimmu.2017.00081
* Fonseca Z et al. Entamoeba histolytica Induce Signaling via Raf/MEK/ERK for Neutrophil Extracellular Trap (NET) Formation. Front Cell Infect Microbiol 8:226 (2018) doi:10.3389/fcimb.2018.00226
* Agraz-Cibrian JM et al. Understanding the molecular mechanisms of NETs and their role in antiviral innate immunity. Virus Res 228:124-133 (2017) doi:10.1016/j.virusres.2016.11.033
* Schonrich G and Raftery MJ. Neutrophil Extracellular Traps Go Viral. Front Immunol 7:366 (2016) doi:10.3389/fimmu.2016.00366
* Saitoh T et al. Neutrophil extracellular traps mediate a host defense response to human immunodeficiency virus-1. Cell Host Microbe 12:109-16 (2012) doi:10.1016/j.chom.2012.05.015
* Kumar S et al. Neutrophil Extracellular Traps: Formation and Involvement in Disease Progression. Iran J Allergy Asthma Immunol 17:208-220 (2018)
